Gluconeogenesis in Thermodesulfobium narugense DSM 14796

Class: Carbohydrate biosynthesis. Proteins placed by automatic annotation (unreviewed entries).

Member: fructose-bisphosphatase (EC 3.1.3.11). Genes: Thena_0472 (M1E4F8)
  beta-D-fructose 1,6-bisphosphate + H2O = beta-D-fructose 6-phosphate + phosphate [RHEA:11064]
Member: triose-phosphate isomerase (EC 5.3.1.1). Genes: Thena_1629 (M1E9G5)
  D-glyceraldehyde 3-phosphate = dihydroxyacetone phosphate [RHEA:18585]
Member: phosphoenolpyruvate carboxykinase (ATP) (EC 4.1.1.49). Genes: pckA (Thena_0476, M1E590)
  oxaloacetate + ATP = phosphoenolpyruvate + ADP + CO2 [RHEA:18617]
Member: L-serine ammonia-lyase (EC 4.3.1.17). Genes: Thena_1272 (M1E960)
  L-serine = pyruvate + NH4(+) [RHEA:19169]
